Organism: Pomatorhinus ruficollis. Proteins placed by automatic annotation (unreviewed entries).

Sub-pathway: 5-aminolevulinate from glycine
Step 1 of 1: 5-aminolevulinate synthase (EC 2.3.1.37). Genes: Alas1 (PORRUF_R05129, A0A7L4J005)
  succinyl-CoA + glycine + H(+) = 5-aminolevulinate + CO2 + CoA [RHEA:12921]

Sub-pathway: coproporphyrinogen-III from 5-aminolevulinate
Step 1 of 4: porphobilinogen synthase (EC 4.2.1.24). Genes: Alad (PORRUF_R03321, A0A7L4J1V6)
  2 5-aminolevulinate = porphobilinogen + 2 H2O + H(+) [RHEA:24064]
Step 2 of 4: hydroxymethylbilane synthase (EC 2.5.1.61). Genes: Hmbs (PORRUF_R06377, A0A7L4J6L9)
  4 porphobilinogen + H2O = hydroxymethylbilane + 4 NH4(+) [RHEA:13185]
Step 4 of 4: uroporphyrinogen decarboxylase (EC 4.1.1.37). Genes: Urod (PORRUF_R04691, A0A7L4IZW7)
  uroporphyrinogen III + 4 H(+) = coproporphyrinogen III + 4 CO2 [RHEA:19865]
  uroporphyrinogen I + 4 H(+) = coproporphyrinogen I + 4 CO2 [RHEA:31239]

Pathway: protoporphyrin-IX biosynthesis (porphyrin-containing compound metabolism) in Pomatorhinus ruficollis.
